Aminoacyl-tRNA synthetases in Thiospirochaeta perfilievii P

Genome GCF_008329945.1 (Spirochaetota); 19 of 26 orthologous groups present.

- AlaS, Alanyl-tRNA synthetase (COG0013; EC 6.1.1.7): EW093_RS00060 (WP_149566420.1, 593 aa), EW093_RS02615 (WP_187759804.1, 385 aa)
  tRNA(Ala) + L-alanine + ATP = L-alanyl-tRNA(Ala) + AMP + diphosphate
- AsnS, Aspartyl/asparaginyl-tRNA synthetase (COG0017; EC 6.1.1.22): EW093_RS03405 (WP_149567041.1, 458 aa)
  tRNA(Asn) + L-asparagine + ATP = L-asparaginyl-tRNA(Asn) + AMP + diphosphate + H(+)
- ArgS, Arginyl-tRNA synthetase (COG0018; EC 6.1.1.19): EW093_RS09100 (WP_149568094.1, 569 aa)
  tRNA(Arg) + L-arginine + ATP = L-arginyl-tRNA(Arg) + AMP + diphosphate
- AspS, Aspartyl-tRNA synthetase (COG0173; EC 6.1.1.12): EW093_RS07445 (WP_187759895.1, 588 aa)
  tRNA(Asp) + L-aspartate + ATP = L-aspartyl-tRNA(Asp) + AMP + diphosphate
- CysS, Cysteinyl-tRNA synthetase (COG0215; EC 6.1.1.16): EW093_RS02335 (WP_149566841.1, 466 aa)
  tRNA(Cys) + L-cysteine + ATP = L-cysteinyl-tRNA(Cys) + AMP + diphosphate
- GRS1, Glycyl-tRNA synthetase (COG0423; EC 6.1.1.14): EW093_RS15005 (WP_281283443.1, 465 aa)
  tRNA(Gly) + glycine + ATP = glycyl-tRNA(Gly) + AMP + diphosphate
- HisS, Histidyl-tRNA synthetase (COG0124; EC 6.1.1.21): EW093_RS15775 (WP_149569314.1, 432 aa)
  tRNA(His) + L-histidine + ATP = L-histidyl-tRNA(His) + AMP + diphosphate + H(+)
- IleS, Isoleucyl-tRNA synthetase (COG0060; EC 6.1.1.5): EW093_RS04605 (WP_149567267.1, 1049 aa)
  tRNA(Ile) + L-isoleucine + ATP = L-isoleucyl-tRNA(Ile) + AMP + diphosphate
- LeuS, Leucyl-tRNA synthetase (COG0495; EC 6.1.1.4): EW093_RS07230 (WP_149567748.1, 806 aa)
  tRNA(Leu) + L-leucine + ATP = L-leucyl-tRNA(Leu) + AMP + diphosphate
- LysS, Lysyl-tRNA synthetase (class I) (COG1384; EC 6.1.1.6): EW093_RS09845 (WP_149568239.1, 527 aa)
  tRNA(Lys) + L-lysine + ATP = L-lysyl-tRNA(Lys) + AMP + diphosphate
- MetG, Methionyl-tRNA synthetase (COG0143; EC 6.1.1.10): EW093_RS11940 (WP_149568630.1, 719 aa)
  tRNA(Met) + L-methionine + ATP = L-methionyl-tRNA(Met) + AMP + diphosphate
- PheS, Phenylalanyl-tRNA synthetase alpha subunit (COG0016; EC 6.1.1.20): EW093_RS09220 (WP_149568118.1, 347 aa)
  tRNA(Phe) + L-phenylalanine + ATP = L-phenylalanyl-tRNA(Phe) + AMP + diphosphate + H(+)
- PheT, Phenylalanyl-tRNA synthetase beta subunit (COG0072; EC 6.1.1.20): EW093_RS09215 (WP_149568117.1, 807 aa)
  tRNA(Phe) + L-phenylalanine + ATP = L-phenylalanyl-tRNA(Phe) + AMP + diphosphate + H(+)
- ProS, Prolyl-tRNA synthetase (COG0442; EC 6.1.1.15): EW093_RS07430 (WP_149567786.1, 591 aa), EW093_RS12125 (WP_149568666.1, 322 aa), EW093_RS17850 (WP_281283520.1, 224 aa)
  tRNA(Pro) + L-proline + ATP = L-prolyl-tRNA(Pro) + AMP + diphosphate
- SerS, Seryl-tRNA synthetase (COG0172; EC 6.1.1.11): EW093_RS12415 (WP_149568722.1, 425 aa)
  (1) tRNA(Ser) + L-serine + ATP = L-seryl-tRNA(Ser) + AMP + diphosphate + H(+). (2) tRNA(Sec) + L-serine + ATP = L-seryl-tRNA(Sec) + AMP + diphosphate + H(+)
- TrpS, Tryptophanyl-tRNA synthetase (COG0180; EC 6.1.1.2): EW093_RS05735 (WP_246745075.1, 348 aa)
  tRNA(Trp) + L-tryptophan + ATP = L-tryptophyl-tRNA(Trp) + AMP + diphosphate + H(+)
- TyrS, Tyrosyl-tRNA synthetase (COG0162; EC 6.1.1.1): EW093_RS15010 (WP_149569182.1, 413 aa)
  tRNA(Tyr) + L-tyrosine + ATP = L-tyrosyl-tRNA(Tyr) + AMP + diphosphate + H(+)
- ThrS, Threonyl-tRNA synthetase (COG0441; EC 6.1.1.3): EW093_RS03420 (WP_149567044.1, 544 aa), EW093_RS10870 (WP_149568433.1, 649 aa)
  tRNA(Thr) + L-threonine + ATP = L-threonyl-tRNA(Thr) + AMP + diphosphate + H(+)
- ValS, Valyl-tRNA synthetase (COG0525; EC 6.1.1.9): EW093_RS02300 (WP_149566834.1, 883 aa)
  tRNA(Val) + L-valine + ATP = L-valyl-tRNA(Val) + AMP + diphosphate
Not found in this genome: GatA (COG0154), GatB (COG0064), GatC (COG0721), GlyS (COG0751), GlyQ (COG0752), LysU (COG1190), SepRS (COG2024)
